S-adenosyl-L-methionine biosynthesis in Ketogulonicigenium vulgare WSH-001

Class: Amino-acid biosynthesis. Proteins placed by automatic annotation (unreviewed entries).

Sub-pathway: S-adenosyl-L-methionine from L-methionine
Step 1 of 1: methionine adenosyltransferase (EC 2.5.1.6). Genes: metK (KVU_0288, F9Y9E5)
  L-methionine + ATP + H2O = S-adenosyl-L-methionine + phosphate + diphosphate [RHEA:21080]
